Tetrahydrofolate interconversion in Desulfoscipio geothermicus DSM 3669

Class: One-carbon metabolism. Proteins placed by automatic annotation (unreviewed entries).

Member: glycine hydroxymethyltransferase (EC 2.1.2.1). Genes: glyA (SAMN05660706_10354, A0A1I6CY60)
  (6R)-5,10-methylene-5,6,7,8-tetrahydrofolate + glycine + H2O = (6S)-5,6,7,8-tetrahydrofolate + L-serine [RHEA:15481]
Member: methylenetetrahydrofolate reductase (NADH) (EC 1.5.1.54); methylenetetrahydrofolate reductase [NAD(P)H] (EC 1.5.1.20). Genes: SAMN05660706_11391 (A0A1I6DMJ0)
  (6S)-5-methyl-5,6,7,8-tetrahydrofolate + NAD(+) = (6R)-5,10-methylene-5,6,7,8-tetrahydrofolate + NADH + H(+) [RHEA:19821]
Member: formate--tetrahydrofolate ligase (EC 6.3.4.3). Genes: fhs (SAMN05660706_11095, A0A1I6DGH3)
  (6S)-5,6,7,8-tetrahydrofolate + formate + ATP = (6R)-10-formyltetrahydrofolate + ADP + phosphate [RHEA:20221]
Member: methenyltetrahydrofolate cyclohydrolase (EC 3.5.4.9); methylenetetrahydrofolate dehydrogenase (NADP(+)) (EC 1.5.1.5). Genes: folD (SAMN05660706_10837, A0A1I6DB07)
  (6R)-5,10-methenyltetrahydrofolate + H2O = (6R)-10-formyltetrahydrofolate + H(+) [RHEA:23700]
  (6R)-5,10-methylene-5,6,7,8-tetrahydrofolate + NADP(+) = (6R)-5,10-methenyltetrahydrofolate + NADPH [RHEA:22812]
